Peptidoglycan recycling in Marinimicrobium koreense

Class: Cell wall biogenesis. Proteins placed by automatic annotation (unreviewed entries).

Member: anhydro-N-acetylmuramic acid kinase (EC 2.7.1.170). Genes: anmK (EDC38_2529, A0A3N1NTK4)
  1,6-anhydro-N-acetyl-beta-muramate + ATP + H2O = N-acetyl-D-muramate 6-phosphate + ADP + H(+) [RHEA:24952]
Member: UDP-N-acetylmuramate L-alanyl-gamma-D-glutamyl-meso-2,6-diaminoheptanedioate ligase (EC 6.3.2.45). Genes: mpl (EDC38_1939, A0A3N1P9C0)
  UDP-N-acetyl-alpha-D-muramate + L-alanyl-gamma-D-glutamyl-meso-2,6-diaminopimelate + ATP = UDP-N-acetyl-alpha-D-muramoyl-L-alanyl-gamma-D-glutamyl-meso-2,6-diaminopimelate + ADP + phosphate + H(+) [RHEA:29563]
